Organism: Paenibacillus thalictri. Proteins placed by automatic annotation (unreviewed entries).

Member: 6-carboxytetrahydropterin synthase (EC 4.1.2.50). Genes: queD (EYB31_07885, A0A4Q9DWF1)
  7,8-dihydroneopterin 3'-triphosphate + H2O = 6-carboxy-5,6,7,8-tetrahydropterin + triphosphate + acetaldehyde + 2 H(+) [RHEA:27966]
Member: 7-carboxy-7-deazaguanine synthase (EC 4.3.99.3). Genes: queE (EYB31_04540, A0A4Q9DWG5)
  6-carboxy-5,6,7,8-tetrahydropterin + H(+) = 7-carboxy-7-carbaguanine + NH4(+) [RHEA:27974]
Member: 7-cyano-7-deazaguanine synthase (EC 6.3.4.20). Genes: queC (EYB31_04545, A0A4Q9DY79)
  7-carboxy-7-carbaguanine + NH4(+) + 2 ATP = 7-cyano-7-carbaguanine + 2 AMP + 2 diphosphate + 2 H(+) [RHEA:27982]

Pathway: 7-cyano-7-deazaguanine biosynthesis (purine metabolism) in Paenibacillus thalictri.
